N(7)-methylguanine-tRNA biosynthesis in Sphingomonas dokdonensis

Class: tRNA modification. Proteins placed by automatic annotation (unreviewed entries).

Member: tRNA (guanine(46)-N(7))-methyltransferase (EC 2.1.1.33). Genes: trmB (SPDO_24180, A0A245ZI78)
  guanosine(46) in tRNA + S-adenosyl-L-methionine = N(7)-methylguanosine(46) in tRNA + S-adenosyl-L-homocysteine [RHEA:42708]
